One subsystem of 131111.13 (emmamglass/PATHGENN), a genome-scale metabolic model of Schaalia turicensis: 8 reactions and 8 genes.
The model file names no subsystems; reactions are grouped by the subsystem or pathway that their identifiers have in BiGG, VMH, KEGG or MetaCyc, so a group may be only a fragment of its pathway.
Identifiers like ane:AN27039_0084 are KEGG genes, often of other species, which seem to stand in for this genome's matching genes.

- 5-FU + 5-Deoxyribose-1-phosphate => Doxifluridine + Phosphate in the cytosol. 5'-deoxy-5-fluorouridine:phosphate deoxy-alpha-D-ribosyltransferase (EC 2.4.2.4), encoded by ane:AN27039_0084.
- deoxyribose-1-phosphate + 5-FU => Floxuridine + Phosphate in the cytosol. 5-fluorodeoxyuridine:phosphate deoxy-alpha-D-ribosyltransferase (EC 2.4.2.4), encoded by ane:AN27039_0084.
- 5-Fluorouridine + ATP <=> 5-Fluorouridine monophosphate + ADP + H+ in the cytosol. ATP:5-fluorouridine 5'-phosphotransferase (EC 2.7.1.48), encoded by brr:C1N80_08300.
- 6-Methylmercaptopurine + PRPP <=> 6-Methylthioinosine-5'-monophosphate + PPi + H+ in the cytosol. 6-Methylthiopurine 5'-Monophosphate Ribonucleotide:Diphosphate Phospho-D-Ribosyltransferase (EC 2.4.2.8), encoded by soo:FBF35_01575.
- Mercaptopurine + PRPP <=> 6-Thioinosine 5'-monophosphate + PPi + H+ in the cytosol. 6-Thioinosine 5'-Monophosphate:Diphosphate Phospho-D-Ribosyltransferase (EC 2.4.2.8), encoded by soo:FBF35_01575.
- 6-Thioinosine 5'-monophosphate + H2O + NAD <=> 6-Thioxanthine 5'-monophosphate + NADH + H+ in the cytosol. 6-thioinosine 5'-monophosphate:NAD+ oxidoreductase (EC 1.1.1.205), encoded by thc:TCCBUS3UF1_18430 or soo:FBF35_08410 or soo:FBF35_08425.
- H2O + ATP + L-Glutamine + 6-Thioxanthine 5'-monophosphate <=> 6-Thioguanosine monophosphate + PPi + AMP + L-Glutamate + 3 H+ in the cytosol. 6-Thioxanthine 5'-Monophosphate:L-Glutamine Amido-Ligase (Amp-Forming) (EC 6.3.5.2), encoded by acq:AM609_14850 or soo:FBF35_02440.
- Thioguanine + PRPP <=> PPi + H+ + 6-Thioguanosine monophosphate in the cytosol. 6-Thioguanosine Monophosphate:Diphosphate Phospho-D-Ribosyltransferase (EC 2.4.2.8), encoded by soo:FBF35_01575.

Subsystem: Drug metabolism - other enzymes